A KEGG organism pathway
Organism: Pangasianodon hypophthalmus (striped catfish) (Eukaryotes > Animals > Fishes > Siluriformes)
Projected from a reference pathway through KEGG orthologs, so not all of it need apply to this organism.

Reactions
2-Oxo-3-hydroxy-4-phosphobutanoate <=> O-Phospho-4-hydroxy-L-threonine. O-Phospho-4-hydroxy-L-threonine + 2-Oxoglutarate <=> 2-Oxo-3-hydroxy-4-phosphobutanoate + L-Glutamate (R05085, EC 2.6.1.52). Catalysed by phosphoserine aminotransferase: psat1 (113542459).
Pyridoxine phosphate => Pyridoxal phosphate. Pyridoxine phosphate + Oxygen <=> Hydrogen peroxide + Pyridoxal phosphate (R00278, EC 1.4.3.5). Catalysed by pyridoxamine 5'-phosphate oxidase: pnpo (113527489).
Pyridoxal => Pyridoxal phosphate. ATP + Pyridoxal <=> ADP + Pyridoxal phosphate (R00174, EC 2.7.1.35). Catalysed by pyridoxine kinase: pdxka (113526226), pdxkb (113537763).
Pyridoxal phosphate => Pyridoxal. Pyridoxal phosphate + H2O <=> Pyridoxal + Orthophosphate (R00173, EC 3.1.3.74). Catalysed by pyridoxal phosphatase: pdxp (113544919); pyridoxal phosphate phosphatase PHOSPHO2: phospho2 (113545925).
Pyridoxal => 4-Pyridoxate. Pyridoxal + Oxygen + H2O <=> 4-Pyridoxate + Hydrogen peroxide (R01709, EC 1.2.3.1). Catalysed by aldehyde oxidase: aox6 (113524277).
Pyridoxine <=> Pyridoxal. Pyridoxine + Oxygen <=> Pyridoxal + Hydrogen peroxide (R01711, EC 1.4.3.5). Catalysed by pyridoxamine 5'-phosphate oxidase: pnpo.
Pyridoxine => Pyridoxine phosphate. ATP + Pyridoxine <=> ADP + Pyridoxine phosphate (R01909, EC 2.7.1.35). Catalysed by pyridoxine kinase: pdxka, pdxkb.
Pyridoxine phosphate => Pyridoxine. Pyridoxine + Orthophosphate <=> Pyridoxine phosphate + H2O (R01911, EC 3.1.3.74). Catalysed by pyridoxal phosphatase: pdxp; pyridoxal phosphate phosphatase PHOSPHO2: phospho2.
Pyridoxamine phosphate => Pyridoxal phosphate. Pyridoxamine phosphate + H2O + Oxygen <=> Pyridoxal phosphate + Ammonia + Hydrogen peroxide (R00277, EC 1.4.3.5). Catalysed by pyridoxamine 5'-phosphate oxidase: pnpo.
Pyridoxamine <=> Pyridoxal. Pyridoxamine + H2O + Oxygen <=> Pyridoxal + Ammonia + Hydrogen peroxide (R01710, EC 1.4.3.5). Catalysed by pyridoxamine 5'-phosphate oxidase: pnpo.
Pyridoxamine => Pyridoxamine phosphate. ATP + Pyridoxamine <=> ADP + Pyridoxamine phosphate (R02493, EC 2.7.1.35). Catalysed by pyridoxine kinase: pdxka, pdxkb.
Pyridoxamine phosphate => Pyridoxamine. Pyridoxamine + Orthophosphate <=> Pyridoxamine phosphate + H2O (R02494, EC 3.1.3.74). Catalysed by pyridoxal phosphatase: pdxp; pyridoxal phosphate phosphatase PHOSPHO2: phospho2.

The pathway described above: Vitamin B6 metabolism - Pangasianodon hypophthalmus (striped catfish)
KEGG pathway phyp00750
Class: Metabolism > Metabolism of cofactors and vitamins
